Organism: Pan troglodytes

Receptors in cell-cell communication lists:
1. ITGA4: listed by ConnectomeDB2025; inferred from the human pair; PMID 16517605
2. ITGA5: listed by ConnectomeDB2025; inferred from the human pair; PMID 16517605
3. ITGB1: listed by ConnectomeDB2025; inferred from the human pair; PMID 16517605

Ligand: MIA